UMP biosynthesis via salvage pathway in Marinobacter manganoxydans MnI7-9

Class: Pyrimidine metabolism. Proteins placed by automatic annotation (unreviewed entries).

Sub-pathway: UMP from uracil
Step 1 of 1: uracil phosphoribosyltransferase (EC 2.4.2.9). Genes: upp (KYE_10839, G6YTH4)
  UMP + diphosphate = 5-phospho-alpha-D-ribose 1-diphosphate + uracil [RHEA:13017]
